7,8-dihydroneopterin triphosphate biosynthesis in Photorhabdus namnaonensis

Class: Cofactor biosynthesis. Proteins placed by automatic annotation (unreviewed entries).

Sub-pathway: 7,8-dihydroneopterin triphosphate from GTP
Step 1 of 1: GTP cyclohydrolase I (EC 3.5.4.16). Genes: folE_2 (Phpb_03386, A0A1B8YE34), folE_1 (Phpb_03347, A0A1B8YEQ6)
  GTP + H2O = 7,8-dihydroneopterin 3'-triphosphate + formate + H(+) [RHEA:17473]
